UDP-alpha-D-glucuronate biosynthesis in Vreelandella andesensis

Class: Nucleotide-sugar biosynthesis. Proteins placed by automatic annotation (unreviewed entries).

Sub-pathway: UDP-alpha-D-glucuronate from UDP-alpha-D-glucose
Step 1 of 1: UDP-glucose 6-dehydrogenase (EC 1.1.1.22). Genes: ELY33_14825 (A0A433KGQ4), ELY33_14010 (A0A433KHH4)
  UDP-alpha-D-glucose + 2 NAD(+) + H2O = UDP-alpha-D-glucuronate + 2 NADH + 3 H(+) [RHEA:23596]
